# Nitrogen metabolism - Waddlia chondrophila
KEGG pathway wch00910
Organism: Waddlia chondrophila (Prokaryotes > Bacteria > Chlamydiota > Waddlia)
Derived from the reference map by orthology, which does not show that the pathway is active here.
Class: Metabolism > Energy metabolism

The biological process of the nitrogen cycle is a complex interplay among different microorganisms catalyzing different reactions, where nitrogen is found in various oxidation states ranging from +5 in nitrate to -3 in ammonia. The core nitrogen cycle involves four reduction pathways and two oxidation pathways. Nitrogen fixation is the process of reducing atmospheric molecular nitrogen to ammonia, a biologically useful reduced form incorporated into amino acids and other vital compounds. The ability of fixing atmospheric nitrogen by the nitrogenase enzyme complex is present in restricted prokaryotes (diazotrophs). The other reduction pathways are assimilatory nitrate reduction and dissimilatory nitrate reduction both for conversion to ammonia, and denitrification. Denitrification is a respiration in which nitrate or nitrite is reduced as a terminal electron acceptor under low oxygen or anoxic conditions, producing gaseous nitrogen compounds (N2, NO and N2O) to the atmosphere. The two oxidation pathways are nitrification and anaerobic ammonium oxidation (anammox). Nitrification is the oxidation of ammonia (NH3) with oxygen into nitrite followed by the oxidation of nitrite into nitrate. The first step is performed by ammonia-oxidizing microorganisms (e.g., Nitrosomonas and Nitrosococcus) and the second step by nitrite-oxidizing microorganisms (e.g., Nitrobacter). Anammox is a biochemical process of oxidizing ammonium (NH4+) into dinitrogen gas (N2) using nitrite as an electron acceptor. It occurs in the anammoxosome, a membrane bound compartment inside the cytoplasm, of anammox bacteria (e.g., Planctomycetes).

Reactions:
  Nitric oxide => Nitrous oxide. 2 Nitric oxide + 2 Ferrocytochrome c + 2 H+ <=> Nitrous oxide + 2 Ferricytochrome c + H2O (R00294, EC 1.7.2.5). Catalysed by nitric oxide reductase subunit B: norB (wcw_0480).
  Ammonia => L-Glutamine. ATP + L-Glutamate + Ammonia <=> ADP + Orthophosphate + L-Glutamine (R00253, EC 6.3.1.2). Catalysed by glutamine synthetase: glnA (wcw_1377).
  L-Glutamate <=> Ammonia. L-Glutamate + NAD+ + H2O <=> 2-Oxoglutarate + Ammonia + NADH + H+ (R00243, EC 1.4.1.2). Catalysed by glutamate dehydrogenase: gdhB (wcw_1635).
  CO2 => HCO3-. HCO3- + H+ <=> CO2 + H2O (R10092, EC 4.2.1.1). Catalysed by carbonic anhydrase: cynT (wcw_0153).
